MapMan bin: Cell wall organisation > sporopollenin > exine wall formation
Species: Cardamine hirsuta
Database: MapMan bin assignment (PLAZA 5.0)
Identifier: 21.8.3
Parent bin: Cell wall organisation > sporopollenin
Child terms with annotated genes: Cell wall organisation > sporopollenin > exine wall formation > exine patterning factor (DEX1) (1); Cell wall organisation > sporopollenin > exine wall formation > exine patterning factor (NEF1) (1); Cell wall organisation > sporopollenin > exine wall formation > primexine deposition factor (NPU) (1)

Cell wall organisation > sporopollenin > exine wall formation > exine patterning factor (DEX1) (1):
CARHR083470

Cell wall organisation > sporopollenin > exine wall formation > exine patterning factor (NEF1) (1):
CARHR200040

Cell wall organisation > sporopollenin > exine wall formation > primexine deposition factor (NPU) (1):
CARHR161200
